L-glutamate biosynthesis via GLT pathway in Fusarium sarcochroum

Class: Amino-acid biosynthesis. Proteins placed by automatic annotation (unreviewed entries).

Sub-pathway: L-glutamate from 2-oxoglutarate and L-glutamine (NAD(+) route)
Step 1 of 1: glutamate synthase (NADH) (EC 1.4.1.14). Genes: FSARC_9690 (A0A8H4TQL3)
  2 L-glutamate + NAD(+) = L-glutamine + 2-oxoglutarate + NADH + H(+) [RHEA:13753]
